Ergic3
Organism: Mus musculus (translated from human by orthology)
Evidence: text mining, prediction, high-throughput screens or automatic expansion of pathway diagrams; not curated as such by hand
Identifier: Q9CQE7
Protein name: Endoplasmic reticulum-Golgi intermediate compartment protein 3

Text-mined or predicted regulation:
Transcription factors without a cited paper, each regulates transcription of Ergic3: Cebpa, E2f1, E2f4, Egr1, Esr1, Ets1, Fos, Foxa1, Foxp1, Gata3, Hif1a, Hnf4a, Sox2, Spi1, Stat1 [PAZAR, DoRothEA confidence D]; Ctcf [ARACNe-GTEx, PAZAR, DoRothEA confidence D]